Propanoyl-CoA degradation in Mycolicibacterium fallax

Class: Metabolic intermediate metabolism. Proteins placed by automatic annotation (unreviewed entries).

Sub-pathway: succinyl-CoA from propanoyl-CoA
Step 3 of 3: methylmalonyl-CoA mutase (EC 5.4.99.2). Genes: AWC04_15605 (A0A1X1R7H5)
  (R)-methylmalonyl-CoA = succinyl-CoA [RHEA:22888]
